Organism: Homo sapiens
Evidence: text mining, prediction, high-throughput screens or automatic expansion of pathway diagrams; not curated as such by hand

Text-mined or predicted regulation:
- Transcription factors without a cited paper, each regulates transcription of [this gene product]: ETS1, FOXA1, FOXP1 [PAZAR, DoRothEA confidence D]

Target: NBPF14
Identifier: Q5TI25
Protein name: NBPF family member NBPF14